One subsystem of Flavobacterium_frigidarium_S12_bc09__testmultiplegenomes.RAST.fbamodel (TheMEMOLab/SalmonMicrobialGenomeAtlas_SMGA), a genome-scale metabolic model of Flavobacterium frigidarium: 65 reactions and 46 genes.
The model file names no subsystems; reactions are grouped by the subsystem or pathway that their identifiers have in BiGG, VMH, KEGG or MetaCyc, so a group may be only a fragment of its pathway.

1. ATP:AMP phosphotransferase, EC 2.7.4.3
   ATP + AMP + H+ <=> 2 ADP  (cytosol_0)
   Genes: Flavobacterium_frigidarium_S12_bc09__testmultiplegenomes.RAST.CDS.2730

2. ATP:sulfate adenylyltransferase, EC 2.7.7.4
   ATP + Sulfate <=> PPi + APS  (cytosol_0)
   Genes: (Flavobacterium_frigidarium_S12_bc09__testmultiplegenomes.RAST.CDS.2813 or Flavobacterium_frigidarium_S12_bc09__testmultiplegenomes.RAST.CDS.2814) or Flavobacterium_frigidarium_S12_bc09__testmultiplegenomes.RAST.CDS.2811

3. XTP pyrophosphohydrolase, EC 3.6.1.-, 3.6.1.19, 3.6.1.66
   H2O + XTP => PPi + 2 H+ + XMP  (cytosol_0)
   Genes: Flavobacterium_frigidarium_S12_bc09__testmultiplegenomes.RAST.CDS.860

4. Xanthosine-5'-phosphate:L-glutamine amido-ligase (AMP-forming), EC 6.3.5.2
   H2O + ATP + L-Glutamine + XMP => PPi + AMP + L-Glutamate + 3 H+ + GMP  (cytosol_0)
   Genes: Flavobacterium_frigidarium_S12_bc09__testmultiplegenomes.RAST.CDS.2358 or Flavobacterium_frigidarium_S12_bc09__testmultiplegenomes.RAST.CDS.2358

5. Guanosine 5'-monophosphate phosphohydrolase, EC 3.1.3.5
   H2O + GMP => Phosphate + Guanosine  (cytosol_0)
   Genes: Flavobacterium_frigidarium_S12_bc09__testmultiplegenomes.RAST.CDS.2855 or (Flavobacterium_frigidarium_S12_bc09__testmultiplegenomes.RAST.CDS.1097 or Flavobacterium_frigidarium_S12_bc09__testmultiplegenomes.RAST.CDS.1096) or Flavobacterium_frigidarium_S12_bc09__testmultiplegenomes.RAST.CDS.3012

6. guanosine phosphate alpha D ribosyltransferase, EC 2.4.2.1, 2.4.2.15
   Phosphate + Guanosine <=> Guanine + Ribose 1-phosphate  (cytosol_0)
   Genes: Flavobacterium_frigidarium_S12_bc09__testmultiplegenomes.RAST.CDS.2564 or Flavobacterium_frigidarium_S12_bc09__testmultiplegenomes.RAST.CDS.1514

7. GMP diphosphate 5 phospho alpha D ribosyltransferase, EC 2.4.2.22, 2.4.2.7, 2.4.2.8
   PRPP + Guanine => PPi + H+ + GMP  (cytosol_0)
   Genes: Flavobacterium_frigidarium_S12_bc09__testmultiplegenomes.RAST.CDS.2731

8. ATP GMP phosphotransferase, EC 2.7.4.8
   ATP + H+ + GMP <=> ADP + GDP  (cytosol_0)
   Genes: Flavobacterium_frigidarium_S12_bc09__testmultiplegenomes.RAST.CDS.54

9. Deoxyguanosine:orthophosphate ribosyltransferase, EC 2.4.2.1, 2.4.2.4
   Phosphate + Deoxyguanosine <=> Guanine + deoxyribose-1-phosphate  (cytosol_0)
   Genes: Flavobacterium_frigidarium_S12_bc09__testmultiplegenomes.RAST.CDS.1514 or Flavobacterium_frigidarium_S12_bc09__testmultiplegenomes.RAST.CDS.2564

10. Deoxyadenosine:orthophosphate ribosyltransferase, EC 2.4.2.1
   Phosphate + Deoxyadenosine <=> Adenine + deoxyribose-1-phosphate  (cytosol_0)
   Genes: Flavobacterium_frigidarium_S12_bc09__testmultiplegenomes.RAST.CDS.2564 or Flavobacterium_frigidarium_S12_bc09__testmultiplegenomes.RAST.CDS.1514

11. AMP diphosphate phospho D ribosyltransferase, EC 2.4.2.7, 2.4.2.8
   PRPP + Adenine => PPi + AMP + H+  (cytosol_0)
   Genes: Flavobacterium_frigidarium_S12_bc09__testmultiplegenomes.RAST.CDS.1278

12. Adenosine phosphate alpha D ribosyltransferase, EC 2.4.2.1
   Phosphate + Adenosine <=> Adenine + Ribose 1-phosphate  (cytosol_0)
   Genes: Flavobacterium_frigidarium_S12_bc09__testmultiplegenomes.RAST.CDS.2564 or Flavobacterium_frigidarium_S12_bc09__testmultiplegenomes.RAST.CDS.1514

13. inosine phosphate alpha D ribosyltransferase, EC 2.4.2.1, 2.4.2.15
   Phosphate + Inosine <=> HYXN + Ribose 1-phosphate  (cytosol_0)
   Genes: Flavobacterium_frigidarium_S12_bc09__testmultiplegenomes.RAST.CDS.1514 or Flavobacterium_frigidarium_S12_bc09__testmultiplegenomes.RAST.CDS.2564

14. IMP diphosphate phospho D ribosyltransferase, EC 2.4.2.8
   PRPP + HYXN => PPi + H+ + IMP  (cytosol_0)
   Genes: Flavobacterium_frigidarium_S12_bc09__testmultiplegenomes.RAST.CDS.2731

15. IMP:L-aspartate ligase (GDP-forming), EC 6.3.4.4
   GTP + L-Aspartate + IMP => Phosphate + GDP + 2 H+ + Adenylosuccinate  (cytosol_0)
   Genes: Flavobacterium_frigidarium_S12_bc09__testmultiplegenomes.RAST.CDS.717

16. N6 1 2 dicarboxyethylAMP AMP lyase fumarate forming, EC 4.3.2.2
   Adenylosuccinate <=> AMP + Fumarate  (cytosol_0)
   Genes: Flavobacterium_frigidarium_S12_bc09__testmultiplegenomes.RAST.CDS.800 or Flavobacterium_frigidarium_S12_bc09__testmultiplegenomes.RAST.CDS.800

17. 1 5 Phosphoribosyl 5 amino 4 N succinocarboxamide imidazole AMP lyase, EC 4.3.2.2
   SAICAR <=> H+ + Fumarate + AICAR  (cytosol_0)
   Genes: Flavobacterium_frigidarium_S12_bc09__testmultiplegenomes.RAST.CDS.800

18. 1 5 Phosphoribosyl 5 amino 4 imidazolecarboxamide pyrophosphate phosphoribosyltransferase, EC 2.4.2.7
   PPi + H+ + AICAR <=> PRPP + 5-Amino-4-imidazolecarboxyamide  (cytosol_0)
   Genes: Flavobacterium_frigidarium_S12_bc09__testmultiplegenomes.RAST.CDS.1278

19. 5 phosphoribosylamine diphosphate phospho alpha D ribosyltransferase glutamate amidating, EC 2.4.2.14
   H2O + L-Glutamine + PRPP => PPi + L-Glutamate + H+ + 5-Phosphoribosylamine  (cytosol_0)
   Genes: Flavobacterium_frigidarium_S12_bc09__testmultiplegenomes.RAST.CDS.103

20. 5-Phospho-D-ribosylamine:glycine ligase (ADP-forming), EC 6.3.4.13
   ATP + Glycine + 5-Phosphoribosylamine => ADP + Phosphate + H+ + GAR  (cytosol_0)
   Genes: Flavobacterium_frigidarium_S12_bc09__testmultiplegenomes.RAST.CDS.3281

21. 10 Formyltetrahydrofolate 5 phosphoribosylglycinamide formyltransferase, EC 2.1.2.2
   10-Formyltetrahydrofolate + GAR <=> H+ + Tetrahydrofolate + N-Formyl-GAR  (cytosol_0)
   Genes: Flavobacterium_frigidarium_S12_bc09__testmultiplegenomes.RAST.CDS.100

22. 10 Formyltetrahydrofolate 5 phosphoribosyl 5 amino 4 imidazolecarboxamide formyltransferase, EC 2.1.2.3
   10-Formyltetrahydrofolate + AICAR <=> Tetrahydrofolate + FAICAR  (cytosol_0)
   Genes: Flavobacterium_frigidarium_S12_bc09__testmultiplegenomes.RAST.CDS.2846

23. IMP 1,2-hydrolase (decyclizing), EC 2.1.2.3, 3.5.4.10
   H2O + IMP <=> FAICAR  (cytosol_0)
   Genes: Flavobacterium_frigidarium_S12_bc09__testmultiplegenomes.RAST.CDS.2846

24. 5 Phosphoribosylformylglycinamide L glutamine amido ligase ADP forming, EC 6.3.5.3
   H2O + ATP + L-Glutamine + N-Formyl-GAR => ADP + Phosphate + L-Glutamate + H+ + 5'-Phosphoribosylformylglycinamidine  (cytosol_0)
   Genes: Flavobacterium_frigidarium_S12_bc09__testmultiplegenomes.RAST.CDS.2261 and Flavobacterium_frigidarium_S12_bc09__testmultiplegenomes.RAST.CDS.2261

25. 2 Formamido N1 5 phosphoribosylacetamidine cyclo ligase ADP forming, EC 6.3.3.1
   ATP + 5'-Phosphoribosylformylglycinamidine => ADP + Phosphate + H+ + AIR  (cytosol_0)
   Genes: Flavobacterium_frigidarium_S12_bc09__testmultiplegenomes.RAST.CDS.2370

26. 5 amino 1 5 phospho D ribosylimidazole carbon dioxide ligase ADP forming, EC 6.3.4.18
   ATP + H2CO3 + AIR => ADP + Phosphate + H+ + 5-phosphoribosyl-5-carboxyaminoimidazole  (cytosol_0)
   Genes: Flavobacterium_frigidarium_S12_bc09__testmultiplegenomes.RAST.CDS.2735

27. 5-carboxyamino-1-(5-phospho-D-ribosyl)imidazole carboxymutase, EC 5.4.99.18
   5-phosphoribosyl-5-carboxyaminoimidazole <=> 5'-Phosphoribosyl-4-carboxy-5-aminoimidazole  (cytosol_0)
   Genes: Flavobacterium_frigidarium_S12_bc09__testmultiplegenomes.RAST.CDS.2736

28. 1 5 Phosphoribosyl 5 amino 4 carboxyimidazole L aspartate ligase ADP forming, EC 6.3.2.6
   ATP + L-Aspartate + 5'-Phosphoribosyl-4-carboxy-5-aminoimidazole => ADP + Phosphate + H+ + SAICAR  (cytosol_0)
   Genes: Flavobacterium_frigidarium_S12_bc09__testmultiplegenomes.RAST.CDS.2986

29. Inosine 5'-monophosphate phosphohydrolase, EC 3.1.3.5, 3.1.3.99
   H2O + IMP => Phosphate + Inosine  (cytosol_0)
   Genes: Flavobacterium_frigidarium_S12_bc09__testmultiplegenomes.RAST.CDS.2855 or (Flavobacterium_frigidarium_S12_bc09__testmultiplegenomes.RAST.CDS.1097 or Flavobacterium_frigidarium_S12_bc09__testmultiplegenomes.RAST.CDS.1096) or Flavobacterium_frigidarium_S12_bc09__testmultiplegenomes.RAST.CDS.3012

30. IMP:NAD+ oxidoreductase, EC 1.1.1.205
   H2O + NAD + IMP <=> NADH + H+ + XMP  (cytosol_0)
   Genes: Flavobacterium_frigidarium_S12_bc09__testmultiplegenomes.RAST.CDS.798

31. Xanthosine 5'-phosphate phosphohydrolase, EC 3.1.3.5
   H2O + XMP => Phosphate + Xanthosine  (cytosol_0)
   Genes: Flavobacterium_frigidarium_S12_bc09__testmultiplegenomes.RAST.CDS.2855 or (Flavobacterium_frigidarium_S12_bc09__testmultiplegenomes.RAST.CDS.1097 or Flavobacterium_frigidarium_S12_bc09__testmultiplegenomes.RAST.CDS.1096) or Flavobacterium_frigidarium_S12_bc09__testmultiplegenomes.RAST.CDS.3012

32. Xanthosine:orthophosphate ribosyltransferase, EC 2.4.2.-, 2.4.2.1
   Phosphate + Xanthosine <=> XAN + Ribose 1-phosphate  (cytosol_0)
   Genes: Flavobacterium_frigidarium_S12_bc09__testmultiplegenomes.RAST.CDS.1514 or Flavobacterium_frigidarium_S12_bc09__testmultiplegenomes.RAST.CDS.2564

33. hypoxanthine NAD plus oxidoreductase, EC 1.17.1.4
   H2O + NAD + HYXN <=> NADH + H+ + XAN  (cytosol_0)
   Genes: Flavobacterium_frigidarium_S12_bc09__testmultiplegenomes.RAST.CDS.2997 or Flavobacterium_frigidarium_S12_bc09__testmultiplegenomes.RAST.CDS.2993

34. xanthine:NAD+ oxidoreductase, EC 1.1.1.204, 1.17.1.4
   H2O + NAD + XAN => NADH + H+ + Urate  (cytosol_0)
   Genes: Flavobacterium_frigidarium_S12_bc09__testmultiplegenomes.RAST.CDS.2993 or Flavobacterium_frigidarium_S12_bc09__testmultiplegenomes.RAST.CDS.2997

35. Deoxyinosine:orthophosphate ribosyltransferase, EC 2.4.2.1, 2.4.2.4
   Phosphate + Deoxyinosine <=> HYXN + deoxyribose-1-phosphate  (cytosol_0)
   Genes: Flavobacterium_frigidarium_S12_bc09__testmultiplegenomes.RAST.CDS.1514 or Flavobacterium_frigidarium_S12_bc09__testmultiplegenomes.RAST.CDS.2564

36. guanosine 3 5 bisdiphosphate 3 diphosphohydrolase, EC 3.1.7.2
   H2O + Guanosine 3',5'-bis(diphosphate) => PPi + GDP  (cytosol_0)
   Genes: Flavobacterium_frigidarium_S12_bc09__testmultiplegenomes.RAST.CDS.719

37. rxn04457
   5-Hydroxy-2-oxo-4-ureido-2,5-dihydro-1H-imidazole-5-carboxylate => CO2 + (R)-Allantoin  (cytosol_0)
   Genes: unknown gene

38. ATP GDP phosphotransferase, EC 2.7.4.6
   ATP + GDP <=> ADP + GTP  (cytosol_0)
   Genes: Flavobacterium_frigidarium_S12_bc09__testmultiplegenomes.RAST.CDS.2347

39. Adenosine 5'-monophosphate phosphohydrolase, EC 3.1.3.5
   H2O + AMP => Phosphate + Adenosine  (cytosol_0)
   Genes: Flavobacterium_frigidarium_S12_bc09__testmultiplegenomes.RAST.CDS.2855 or (Flavobacterium_frigidarium_S12_bc09__testmultiplegenomes.RAST.CDS.1097 or Flavobacterium_frigidarium_S12_bc09__testmultiplegenomes.RAST.CDS.1096)

40. Adenosine aminohydrolase, EC 3.5.4.4
   H2O + H+ + Adenosine => NH3 + Inosine  (cytosol_0)
   Genes: Flavobacterium_frigidarium_S12_bc09__testmultiplegenomes.RAST.CDS.1081

41. ATP IDP phosphotransferase, EC 2.7.4.6
   ATP + IDP <=> ADP + ITP  (cytosol_0)
   Genes: Flavobacterium_frigidarium_S12_bc09__testmultiplegenomes.RAST.CDS.2347

42. Inosine 5'-triphosphate pyrophosphohydrolase, EC 3.6.1.-, 3.6.1.19, 3.6.1.8
   H2O + ITP => PPi + 2 H+ + IMP  (cytosol_0)
   Genes: Flavobacterium_frigidarium_S12_bc09__testmultiplegenomes.RAST.CDS.860

43. 2 Deoxyadenosine 5 diphosphate oxidized thioredoxin 2 oxidoreductase, EC 1.17.4.1
   ADP + trdrd => H2O + dADP + trdox  (cytosol_0)
   Genes: Flavobacterium_frigidarium_S12_bc09__testmultiplegenomes.RAST.CDS.279 or Flavobacterium_frigidarium_S12_bc09__testmultiplegenomes.RAST.CDS.280

44. ATP dAMP phosphotransferase, EC 2.7.4.11, 2.7.4.3
   ATP + H+ + dAMP <=> ADP + dADP  (cytosol_0)
   Genes: Flavobacterium_frigidarium_S12_bc09__testmultiplegenomes.RAST.CDS.2730

45. dATP pyruvate 2 O phosphotransferase, EC 2.7.1.40
   Pyruvate + dATP <=> Phosphoenolpyruvate + H+ + dADP  (cytosol_0)
   Genes: Flavobacterium_frigidarium_S12_bc09__testmultiplegenomes.RAST.CDS.95

46. dGTP pyruvate 2 O phosphotransferase, EC 2.7.1.40
   Pyruvate + dGTP <=> Phosphoenolpyruvate + H+ + dGDP  (cytosol_0)
   Genes: Flavobacterium_frigidarium_S12_bc09__testmultiplegenomes.RAST.CDS.95

47. ATP:(d)GMP phosphotransferase, EC 2.7.4.12, 2.7.4.8
   ATP + H+ + dGMP <=> ADP + dGDP  (cytosol_0)
   Genes: Flavobacterium_frigidarium_S12_bc09__testmultiplegenomes.RAST.CDS.54

48. ATP dGDP phosphotransferase, EC 2.7.4.6
   ATP + dGDP <=> ADP + dGTP  (cytosol_0)
   Genes: Flavobacterium_frigidarium_S12_bc09__testmultiplegenomes.RAST.CDS.2347

49. 2 Deoxyguanosine 5 triphosphate diphosphohydrolase, EC 3.6.1.-, 3.6.1.19
   H2O + dGTP => PPi + 2 H+ + dGMP  (cytosol_0)
   Genes: Flavobacterium_frigidarium_S12_bc09__testmultiplegenomes.RAST.CDS.982

50. 2'-Deoxyguanosine 5'-monophosphate phosphohydrolase, EC 3.1.3.5
   H2O + dGMP => Phosphate + Deoxyguanosine  (cytosol_0)
   Genes: Flavobacterium_frigidarium_S12_bc09__testmultiplegenomes.RAST.CDS.3012 or Flavobacterium_frigidarium_S12_bc09__testmultiplegenomes.RAST.CDS.2855 or (Flavobacterium_frigidarium_S12_bc09__testmultiplegenomes.RAST.CDS.1096 or Flavobacterium_frigidarium_S12_bc09__testmultiplegenomes.RAST.CDS.1097)

51. ATP:deoxyguanosine 5'-phosphotransferase, EC 2.7.1.113
   ATP + Deoxyguanosine => ADP + H+ + dGMP  (cytosol_0)
   Genes: (Flavobacterium_frigidarium_S12_bc09__testmultiplegenomes.RAST.CDS.453 or Flavobacterium_frigidarium_S12_bc09__testmultiplegenomes.RAST.CDS.2825) and (Flavobacterium_frigidarium_S12_bc09__testmultiplegenomes.RAST.CDS.453 or Flavobacterium_frigidarium_S12_bc09__testmultiplegenomes.RAST.CDS.2825)

52. ATP dADP phosphotransferase, EC 2.7.4.6
   ATP + dADP <=> ADP + dATP  (cytosol_0)
   Genes: Flavobacterium_frigidarium_S12_bc09__testmultiplegenomes.RAST.CDS.2347

53. GTP pyruvate 2 O phosphotransferase, EC 2.7.1.40
   Pyruvate + GTP => GDP + Phosphoenolpyruvate + H+  (cytosol_0)
   Genes: Flavobacterium_frigidarium_S12_bc09__testmultiplegenomes.RAST.CDS.95

54. ATP GTP 3 diphosphotransferase, EC 2.7.6.5
   ATP + GTP => AMP + 2 H+ + Guanosine 5'-triphosphate,3'-diphosphate  (cytosol_0)
   Genes: Flavobacterium_frigidarium_S12_bc09__testmultiplegenomes.RAST.CDS.719

55. ATP diphosphate lyase cyclizing 3 5 cyclic AMP forming, EC 4.6.1.1
   ATP => PPi + H+ + cAMP  (cytosol_0)
   Genes: Flavobacterium_frigidarium_S12_bc09__testmultiplegenomes.RAST.CDS.3163

56. Adenosine 3',5'-phosphate 5'-nucleotidohydrolase, EC 3.1.4.17, 3.1.4.53
   H2O + cAMP <=> AMP + H+  (cytosol_0)
   Genes: Flavobacterium_frigidarium_S12_bc09__testmultiplegenomes.RAST.CDS.26 or Flavobacterium_frigidarium_S12_bc09__testmultiplegenomes.RAST.CDS.27

57. GTP phosphohydrolase (vesicle-releasing), EC 3.6.1.15, 3.6.1.5, 3.6.5.1
   H2O + GTP => Phosphate + GDP + H+  (cytosol_0)
   Genes: Flavobacterium_frigidarium_S12_bc09__testmultiplegenomes.RAST.CDS.2794

58. GTP diphosphohydrolase diphosphate forming, EC 3.6.1.19, 3.6.1.8
   H2O + GTP => PPi + 2 H+ + GMP  (cytosol_0)
   Genes: Flavobacterium_frigidarium_S12_bc09__testmultiplegenomes.RAST.CDS.982

59. 2 Deoxyguanosine 5 diphosphate oxidized thioredoxin 2 oxidoreductase, EC 1.17.4.1
   GDP + trdrd => H2O + dGDP + trdox  (cytosol_0)
   Genes: (Flavobacterium_frigidarium_S12_bc09__testmultiplegenomes.RAST.CDS.3016 or Flavobacterium_frigidarium_S12_bc09__testmultiplegenomes.RAST.CDS.288 or Flavobacterium_frigidarium_S12_bc09__testmultiplegenomes.RAST.CDS.1165 or Flavobacterium_frigidarium_S12_bc09__testmultiplegenomes.RAST.CDS.2146) or Flavobacterium_frigidarium_S12_bc09__testmultiplegenomes.RAST.CDS.279 or Flavobacterium_frigidarium_S12_bc09__testmultiplegenomes.RAST.CDS.280

60. ATP diphosphohydrolase diphosphate forming, EC 3.6.1.8
   H2O + ATP => PPi + AMP + 2 H+  (cytosol_0)
   Genes: Flavobacterium_frigidarium_S12_bc09__testmultiplegenomes.RAST.CDS.982

61. ATP dIDP phosphotransferase, EC 2.7.4.6
   ATP + dIDP <=> ADP + dITP  (cytosol_0)
   Genes: Flavobacterium_frigidarium_S12_bc09__testmultiplegenomes.RAST.CDS.2347

62. 2'-Deoxyinosine-5'-triphosphate pyrophosphohydrolase, EC 3.6.1.-, 3.6.1.19
   H2O + dITP => PPi + 2 H+ + dIMP  (cytosol_0)
   Genes: Flavobacterium_frigidarium_S12_bc09__testmultiplegenomes.RAST.CDS.860

63. ATP:deoxyadenosine 5'-phosphotransferase, EC 2.7.1.76
   ATP + Deoxyadenosine => ADP + H+ + dAMP  (cytosol_0)
   Genes: (Flavobacterium_frigidarium_S12_bc09__testmultiplegenomes.RAST.CDS.2825 or Flavobacterium_frigidarium_S12_bc09__testmultiplegenomes.RAST.CDS.453) and (Flavobacterium_frigidarium_S12_bc09__testmultiplegenomes.RAST.CDS.453 or Flavobacterium_frigidarium_S12_bc09__testmultiplegenomes.RAST.CDS.2825)

64. 2'-Deoxyadenosine 5'-monophosphate phosphohydrolase, EC 3.1.3.5
   H2O + dAMP => Phosphate + Deoxyadenosine  (cytosol_0)
   Genes: (Flavobacterium_frigidarium_S12_bc09__testmultiplegenomes.RAST.CDS.1096 or Flavobacterium_frigidarium_S12_bc09__testmultiplegenomes.RAST.CDS.1097) or Flavobacterium_frigidarium_S12_bc09__testmultiplegenomes.RAST.CDS.2855 or Flavobacterium_frigidarium_S12_bc09__testmultiplegenomes.RAST.CDS.3012

65. Deoxyadenosine aminohydrolase, EC 3.5.4.4
   H2O + H+ + Deoxyadenosine => NH3 + Deoxyinosine  (cytosol_0)
   Genes: Flavobacterium_frigidarium_S12_bc09__testmultiplegenomes.RAST.CDS.1081

Genes: Flavobacterium_frigidarium_S12_bc09__testmultiplegenomes.RAST.CDS.2730, Flavobacterium_frigidarium_S12_bc09__testmultiplegenomes.RAST.CDS.2813, Flavobacterium_frigidarium_S12_bc09__testmultiplegenomes.RAST.CDS.2814, Flavobacterium_frigidarium_S12_bc09__testmultiplegenomes.RAST.CDS.2811, Flavobacterium_frigidarium_S12_bc09__testmultiplegenomes.RAST.CDS.2731, Flavobacterium_frigidarium_S12_bc09__testmultiplegenomes.RAST.CDS.1514, Flavobacterium_frigidarium_S12_bc09__testmultiplegenomes.RAST.CDS.2564, Flavobacterium_frigidarium_S12_bc09__testmultiplegenomes.RAST.CDS.800, Flavobacterium_frigidarium_S12_bc09__testmultiplegenomes.RAST.CDS.1278, Flavobacterium_frigidarium_S12_bc09__testmultiplegenomes.RAST.CDS.2997, Flavobacterium_frigidarium_S12_bc09__testmultiplegenomes.RAST.CDS.2993, Flavobacterium_frigidarium_S12_bc09__testmultiplegenomes.RAST.CDS.860, Flavobacterium_frigidarium_S12_bc09__testmultiplegenomes.RAST.CDS.26, Flavobacterium_frigidarium_S12_bc09__testmultiplegenomes.RAST.CDS.27, Flavobacterium_frigidarium_S12_bc09__testmultiplegenomes.RAST.CDS.719, Flavobacterium_frigidarium_S12_bc09__testmultiplegenomes.RAST.CDS.2855, Flavobacterium_frigidarium_S12_bc09__testmultiplegenomes.RAST.CDS.1097, Flavobacterium_frigidarium_S12_bc09__testmultiplegenomes.RAST.CDS.1096, Flavobacterium_frigidarium_S12_bc09__testmultiplegenomes.RAST.CDS.3012, Flavobacterium_frigidarium_S12_bc09__testmultiplegenomes.RAST.CDS.95, Flavobacterium_frigidarium_S12_bc09__testmultiplegenomes.RAST.CDS.2358, Flavobacterium_frigidarium_S12_bc09__testmultiplegenomes.RAST.CDS.453, Flavobacterium_frigidarium_S12_bc09__testmultiplegenomes.RAST.CDS.2825, Flavobacterium_frigidarium_S12_bc09__testmultiplegenomes.RAST.CDS.103, Flavobacterium_frigidarium_S12_bc09__testmultiplegenomes.RAST.CDS.2347, Flavobacterium_frigidarium_S12_bc09__testmultiplegenomes.RAST.CDS.717, Flavobacterium_frigidarium_S12_bc09__testmultiplegenomes.RAST.CDS.54, Flavobacterium_frigidarium_S12_bc09__testmultiplegenomes.RAST.CDS.2986, Flavobacterium_frigidarium_S12_bc09__testmultiplegenomes.RAST.CDS.2846, Flavobacterium_frigidarium_S12_bc09__testmultiplegenomes.RAST.CDS.2736, Flavobacterium_frigidarium_S12_bc09__testmultiplegenomes.RAST.CDS.3281, Flavobacterium_frigidarium_S12_bc09__testmultiplegenomes.RAST.CDS.279, Flavobacterium_frigidarium_S12_bc09__testmultiplegenomes.RAST.CDS.280, Flavobacterium_frigidarium_S12_bc09__testmultiplegenomes.RAST.CDS.3163, Flavobacterium_frigidarium_S12_bc09__testmultiplegenomes.RAST.CDS.2370, Flavobacterium_frigidarium_S12_bc09__testmultiplegenomes.RAST.CDS.798, Flavobacterium_frigidarium_S12_bc09__testmultiplegenomes.RAST.CDS.2794, Flavobacterium_frigidarium_S12_bc09__testmultiplegenomes.RAST.CDS.982, Flavobacterium_frigidarium_S12_bc09__testmultiplegenomes.RAST.CDS.2261, Flavobacterium_frigidarium_S12_bc09__testmultiplegenomes.RAST.CDS.3016, Flavobacterium_frigidarium_S12_bc09__testmultiplegenomes.RAST.CDS.288, Flavobacterium_frigidarium_S12_bc09__testmultiplegenomes.RAST.CDS.1165, Flavobacterium_frigidarium_S12_bc09__testmultiplegenomes.RAST.CDS.2146, Flavobacterium_frigidarium_S12_bc09__testmultiplegenomes.RAST.CDS.2735, Flavobacterium_frigidarium_S12_bc09__testmultiplegenomes.RAST.CDS.100, Flavobacterium_frigidarium_S12_bc09__testmultiplegenomes.RAST.CDS.1081

Subsystem: Purine metabolism